Alpha-ribazole biosynthesis in Victivallis vadensis

Class: Nucleoside biosynthesis. Proteins placed by automatic annotation (unreviewed entries).

Sub-pathway: alpha-ribazole from 5,6-dimethylbenzimidazole
Step 1 of 2: nicotinate-nucleotide--dimethylbenzimidazole phosphoribosyltransferase (EC 2.4.2.21). Genes: cobT (C8D82_12947, A0A2U1ANR1)
  5,6-dimethylbenzimidazole + nicotinate beta-D-ribonucleotide = alpha-ribazole 5'-phosphate + nicotinate + H(+) [RHEA:11196]
